Butanoate metabolism - Pseudotamlana carrageenivorans
KEGG pathway taj00650
Organism: Pseudotamlana carrageenivorans (Prokaryotes > Bacteria > Bacteroidota > Pseudotamlana)
Derived from the reference map by orthology, which does not show that the pathway is active here.
Class: Metabolism > Carbohydrate metabolism

Reactions
- Acetyl-CoA <=> Acetoacetyl-CoA. 2 Acetyl-CoA <=> CoA + Acetoacetyl-CoA (R00238, EC 2.3.1.9). Catalysed by acetyl-CoA C-acetyltransferase: C1A40_12390.
- (S)-3-Hydroxy-3-methylglutaryl-CoA => Acetoacetate + Acetyl-CoA. (S)-3-Hydroxy-3-methylglutaryl-CoA <=> Acetyl-CoA + Acetoacetate (R01360, EC 4.1.3.4). Catalysed by hydroxymethylglutaryl-CoA lyase: C1A40_00620.
- Succinate semialdehyde => Succinate. Succinate semialdehyde + NAD+ + H2O <=> Succinate + NADH + H+ (R00713, EC 1.2.1.16). Catalysed by succinate-semialdehyde dehydrogenase / glutarate-semialdehyde dehydrogenase: C1A40_03240, C1A40_08330.
- Succinate semialdehyde => Succinate. Succinate semialdehyde + NADP+ + H2O <=> Succinate + NADPH + H+ (R00714, EC 1.2.1.16, 1.2.1.79). Catalysed by succinate-semialdehyde dehydrogenase / glutarate-semialdehyde dehydrogenase: C1A40_03240, C1A40_08330.
- Acetoacetate <=> Acetoacetyl-CoA. Succinyl-CoA + Acetoacetate <=> Succinate + Acetoacetyl-CoA (R00410, EC 2.8.3.5). Catalysed by 3-oxoacid CoA-transferase subunit A: C1A40_07125; 3-oxoacid CoA-transferase subunit B: C1A40_07115.
- Succinate <=> Fumarate. Quinone + Succinate <=> Hydroquinone + Fumarate (R02164, EC 1.3.5.1). Catalysed by succinate dehydrogenase flavoprotein subunit: sdhA (C1A40_08940); succinate dehydrogenase iron-sulfur subunit: C1A40_08945; succinate dehydrogenase cytochrome b subunit: C1A40_08935.
- Pyruvate => Acetyl-CoA. Acetyl-CoA + Formate <=> CoA + Pyruvate (R00212, EC 2.3.1.54). Catalysed by formate C-acetyltransferase: pflB (C1A40_01385).
- Pyruvate => (S)-2-Acetolactate. (S)-2-Acetolactate + CO2 <=> 2 Pyruvate (R00226, EC 2.2.1.6). Catalysed by acetolactate synthase I/II/III large subunit: ilvB (C1A40_09515); acetolactate synthase I/III small subunit: ilvN (C1A40_09520).
- Crotonoyl-CoA <=> (S)-3-Hydroxybutanoyl-CoA. (S)-3-Hydroxybutanoyl-CoA <=> Crotonoyl-CoA + H2O (R03026, EC 4.2.1.150). Catalysed by short-chain-enoyl-CoA hydratase: C1A40_07255.
- (S)-3-Hydroxybutanoyl-CoA <=> Acetoacetyl-CoA. (S)-3-Hydroxybutanoyl-CoA + NAD+ <=> Acetoacetyl-CoA + NADH + H+ (R01975, EC 1.1.1.35). Catalysed by 3-hydroxyacyl-CoA dehydrogenase: C1A40_01370.
- (S)-3-Hydroxybutanoyl-CoA <=> Acetoacetyl-CoA. (S)-3-Hydroxybutanoyl-CoA + NADP+ <=> Acetoacetyl-CoA + NADPH + H+ (R01976, EC 1.1.1.157). Catalysed by 3-hydroxybutyryl-CoA dehydrogenase: C1A40_16790.
